Organism: Arabidopsis thaliana
Source: MapMan bin assignment (MapMan store resource 532)

Genes assigned to this bin (1):
- AT4G28450 (WD repeat and SOF domain-containing protein 1)

MapMan bin: Protein biosynthesis > ribosome biogenesis > small ribosomal subunit (SSU) > SSU processome > pre-40S ribosomal subunit nuclear assembly > assembly factor (Sof1)
Identifier: 17.1.3.2.1.7
Parent bin: Protein biosynthesis > ribosome biogenesis > small ribosomal subunit (SSU) > SSU processome > pre-40S ribosomal subunit nuclear assembly
